CTP biosynthesis via de novo pathway in Siculibacillus lacustris

Class: Pyrimidine metabolism. Proteins placed by automatic annotation (unreviewed entries).

Sub-pathway: UDP from UMP (UMPK route)
Step 1 of 1: UMP kinase (EC 2.7.4.22). Genes: pyrH (EYW49_09440, A0A4Q9VRF4)
  UMP + ATP = UDP + ADP [RHEA:24400]

Sub-pathway: CTP from UDP
Step 2 of 2: CTP synthase (glutamine hydrolyzing) (EC 6.3.4.2). Genes: pyrG (EYW49_12855, A0A4Q9VNM6)
  UTP + L-glutamine + ATP + H2O = CTP + L-glutamate + ADP + phosphate + 2 H(+) [RHEA:26426]
  UTP + NH4(+) + ATP = CTP + ADP + phosphate + 2 H(+) [RHEA:16597]
  L-glutamine + H2O = L-glutamate + NH4(+) [RHEA:15889]
